Ubiquinone biosynthesis in Sphingomonas spermidinifaciens

Class: Cofactor biosynthesis. Proteins placed by automatic annotation (unreviewed entries).

Member: 4-hydroxybenzoate polyprenyltransferase (EC 2.5.1.39). Genes: ubiA (COC42_12705, A0A2A4B3I8)
  all-trans-octaprenyl diphosphate + 4-hydroxybenzoate = 4-hydroxy-3-(all-trans-octaprenyl)benzoate + diphosphate [RHEA:27782]
Member: 2-methoxy-6-polyprenyl-1,4-benzoquinol methylase (EC 2.1.1.201); demethylmenaquinone methyltransferase (EC 2.1.1.163). Genes: ubiE (COC42_16225, A0A2A4B1V1)
  a 2-methoxy-6-(all-trans-polyprenyl)benzene-1,4-diol + S-adenosyl-L-methionine = a 5-methoxy-2-methyl-3-(all-trans-polyprenyl)benzene-1,4-diol + S-adenosyl-L-homocysteine + H(+) [RHEA:28286]
  a 2-demethylmenaquinol + S-adenosyl-L-methionine = a menaquinol + S-adenosyl-L-homocysteine + H(+) [RHEA:42640]
Member: 3-demethylubiquinol 3-O-methyltransferase (EC 2.1.1.64); 2-polyprenyl-6-hydroxyphenol methylase (EC 2.1.1.222). Genes: ubiG (COC42_01695, A0A2A4B504)
  a 3-demethylubiquinol + S-adenosyl-L-methionine = a ubiquinol + S-adenosyl-L-homocysteine + H(+) [RHEA:44380]
  a 3-(all-trans-polyprenyl)benzene-1,2-diol + S-adenosyl-L-methionine = a 2-methoxy-6-(all-trans-polyprenyl)phenol + S-adenosyl-L-homocysteine + H(+) [RHEA:31411]
Member: 3-demethoxyubiquinol 3-hydroxylase (EC 1.14.99.60). Genes: coq7 (COC42_02460, A0A2A4B9P9)
  a 5-methoxy-2-methyl-3-(all-trans-polyprenyl)benzene-1,4-diol + AH2 + O2 = a 3-demethylubiquinol + A + H2O [RHEA:50908]
Other members. Genes: ubiB (COC42_16230, A0A2A4B128), COC42_10495 (A0A2A4B2L3)
